One subsystem of AGORA2 Prevotella nanceiensis DSM 19126, a genome-scale metabolic model of Prevotella nanceiensis DSM 19126, version 2.01: 8 reactions and 8 genes.
Reactions are grouped by the subsystem they have in other AGORA2 strains.

- Acetoacetate + ATP + CoA → Acetoacetyl-CoA + AMP + Diphosphate in the cytoplasm. Acetoacetyl Coenzyme A:Acetate Coa-Transferase (EC 6.2.1.16), encoded by unknown gene and (g.29667.CDS.2153 or g.29667.CDS.300).
- (Z)-but-2-ene-1,2,3-tricarboxylate + H2O ⇌ (2S,3R)-3-hydroxybutane-1,2,3-tricarboxylate in the cytoplasm. 2-Methylisocitrate Dehydratase (EC 4.2.1.99), encoded by g.29667.CDS.738.
- CoA + 3-oxopropanoate + NADP+ ⇌ H+ + Malonyl-CoA + NADPH in the cytoplasm. 3-Oxopropanoate:NADP+ oxidoreductase (decarboxylating, CoA-acetylating), encoded by g.29667.CDS.2203.
- Malonyl-CoA + Pyruvate ⇌ Acetyl-CoA + Oxaloacetate in the cytoplasm. Malonyl CoA pyruvate carboxytransferase, encoded by g.29667.CDS.289.
- (S)-methylmalonyl-CoA(5-) + Pyruvate ⇌ Oxaloacetate + Propanoyl-CoA in the cytoplasm. S 2 Methyl 3 oxopropanoyl CoA pyruvate carboxyltransferase, encoded by g.29667.CDS.289.
- phosphate + Propanoyl-CoA → CoA + Propanoyl phosphate in the cytoplasm. Phosphate acetyltransferase (EC 2.3.1.8), encoded by g.29667.CDS.1807.
- ADP + Propanoyl phosphate ⇌ ATP + Propionate in the cytoplasm. Propionate kinase (EC 2.7.2.1), encoded by g.29667.CDS.1797.
- 2-Oxobutanoate + CoA → Formate + Propanoyl-CoA in the cytoplasm. 2-Oxobutanoate formate lyase (EC 2.3.1.54), encoded by g.29667.CDS.1314.

Subsystem: Propanoate metabolism